# Protein translocation > chloroplast > thylakoid membrane SRP insertion system

Organism: Chondrus crispus
Source: MapMan bin assignment (Mercator4 X4, Ensembl Plants 39)

Protein translocation > chloroplast > thylakoid membrane SRP insertion system > cpFtsY component (1):
- CHC_T00002923001 (hypothetical protein)

Protein translocation > chloroplast > thylakoid membrane SRP insertion system > cpSRP54 component (1):
CHC_T00009028001

Protein translocation > chloroplast > thylakoid membrane SRP insertion system > ALB3 component (1):
CHC_T00004013001

Protein translocation > chloroplast > thylakoid membrane SRP insertion system > STIC2 stromal sorting factor (1):
CHC_T00005841001

Identifier: 23.1.7
Parent bin: Protein translocation > chloroplast
Child terms with annotated genes: Protein translocation > chloroplast > thylakoid membrane SRP insertion system > cpFtsY component (1); Protein translocation > chloroplast > thylakoid membrane SRP insertion system > cpSRP54 component (1); Protein translocation > chloroplast > thylakoid membrane SRP insertion system > ALB3 component (1); Protein translocation > chloroplast > thylakoid membrane SRP insertion system > STIC2 stromal sorting factor (1)
